Protoporphyrin-IX biosynthesis in Alkalilimnicola ehrlichii MLHE-1

Class: Porphyrin-containing compound metabolism. Proteins placed by automatic annotation (unreviewed entries).

Sub-pathway: coproporphyrinogen-III from 5-aminolevulinate
Step 1 of 4: porphobilinogen synthase (EC 4.2.1.24). Genes: Mlg_2828 (Q0A4R9)
  2 5-aminolevulinate = porphobilinogen + 2 H2O + H(+) [RHEA:24064]
Step 3 of 4: uroporphyrinogen-III synthase (EC 4.2.1.75). Genes: Mlg_2669 (Q0A578)
  hydroxymethylbilane = uroporphyrinogen III + H2O [RHEA:18965]

Sub-pathway: protoporphyrinogen-IX from coproporphyrinogen-III (AdoMet route)
Step 1 of 1: coproporphyrinogen dehydrogenase (EC 1.3.98.3). Genes: Mlg_1372 (Q0A8W6)
  coproporphyrinogen III + 2 S-adenosyl-L-methionine = protoporphyrinogen IX + 2 5'-deoxyadenosine + 2 L-methionine + 2 CO2 [RHEA:15425]

Sub-pathway: protoporphyrinogen-IX from coproporphyrinogen-III (O2 route)
Step 1 of 1: coproporphyrinogen oxidase (EC 1.3.3.3). Genes: hemF (Mlg_2634, Q0A5B3)
  coproporphyrinogen III + O2 + 2 H(+) = protoporphyrinogen IX + 2 CO2 + 2 H2O [RHEA:18257]

Sub-pathway: protoporphyrin-IX from protoporphyrinogen-IX
Step 1 of 1. Genes: Mlg_0431 (Q0ABK2)
  protoporphyrinogen IX + 3 A = protoporphyrin IX + 3 AH2 [RHEA:62000]
